Pathway: Terpenoid backbone biosynthesis - Pseudomonas canadensis
KEGG pathway pcaa00900
Organism: Pseudomonas canadensis (Prokaryotes > Bacteria > other Gammaproteobacteria > Pseudomonas)
Derived from the reference map by orthology, which does not show that the pathway is active here.
Class: Metabolism > Metabolism of terpenoids and polyketides

Terpenoids, also known as isoprenoids, are a large class of natural products consisting of isoprene (C5) units. There are two biosynthetic pathways, the mevalonate pathway and the non-mevalonate pathway or the MEP/DOXP pathway, for the terpenoid building blocks: isopentenyl diphosphate (IPP) and dimethylallyl diphosphate (DMAPP). The action of prenyltransferases then generates higher-order building blocks: geranyl diphosphate (GPP), farsenyl diphosphate (FPP), and geranylgeranyl diphosphate (GGPP), which are the precursors of monoterpenoids (C10), sesquiterpenoids (C15), and diterpenoids (C20), respectively. Condensation of these building blocks gives rise to the precursors of sterols (C30) and carotenoids (C40). The MEP/DOXP pathway is absent in higher animals and fungi, but in green plants the MEP/DOXP and mevalonate pathways co-exist in separate cellular compartments. The MEP/DOXP pathway, operating in the plastids, is responsible for the formation of essential oil monoterpenes and linalyl acetate, some sesquiterpenes, diterpenes, and carotenoids and phytol. The mevalonate pathway, operating in the cytosol, gives rise to triterpenes, sterols, and most sesquiterpenes.

C5 isoprenoid biosynthesis, non-mevalonate pathway (module M00096, partly present)
1. D-Glyceraldehyde 3-phosphate + Pyruvate <=> 1-Deoxy-D-xylulose 5-phosphate. Pyruvate + D-Glyceraldehyde 3-phosphate <=> 1-Deoxy-D-xylulose 5-phosphate + CO2 (R05636, EC 2.2.1.7). Catalysed by 1-deoxy-D-xylulose-5-phosphate synthase: dxs (V6L78_06880).
2. 1-Deoxy-D-xylulose 5-phosphate => 2-C-Methyl-D-erythritol 4-phosphate. 2-C-Methyl-D-erythritol 4-phosphate + NADP+ <=> 1-Deoxy-D-xylulose 5-phosphate + NADPH + H+ (R05688, EC 1.1.1.267). Catalysed by 1-deoxy-D-xylulose-5-phosphate reductoisomerase: ispC (V6L78_28000).
3. 2-C-Methyl-D-erythritol 4-phosphate => 4-(Cytidine 5'-diphospho)-2-C-methyl-D-erythritol. 2-C-Methyl-D-erythritol 4-phosphate + CTP <=> 4-(Cytidine 5'-diphospho)-2-C-methyl-D-erythritol + Diphosphate (R05633, EC 2.7.7.60). Catalysed by 2-C-methyl-D-erythritol 4-phosphate cytidylyltransferase: ispD (V6L78_27920).
4. 4-(Cytidine 5'-diphospho)-2-C-methyl-D-erythritol => 2-Phospho-4-(cytidine 5'-diphospho)-2-C-methyl-D-erythritol. 4-(Cytidine 5'-diphospho)-2-C-methyl-D-erythritol + ATP <=> 2-Phospho-4-(cytidine 5'-diphospho)-2-C-methyl-D-erythritol + ADP (R05634, EC 2.7.1.148). Catalysed by 4-diphosphocytidyl-2-C-methyl-D-erythritol kinase: ispE (V6L78_30965).
5. 2-Phospho-4-(cytidine 5'-diphospho)-2-C-methyl-D-erythritol => 2-C-Methyl-D-erythritol 2,4-cyclodiphosphate. 2-Phospho-4-(cytidine 5'-diphospho)-2-C-methyl-D-erythritol <=> 2-C-Methyl-D-erythritol 2,4-cyclodiphosphate + CMP (R05637, EC 4.6.1.12). Catalysed by 2-C-methyl-D-erythritol 2,4-cyclodiphosphate synthase: ispF (V6L78_27900).
6. 2-C-Methyl-D-erythritol 2,4-cyclodiphosphate => 1-Hydroxy-2-methyl-2-butenyl 4-diphosphate. 2-C-Methyl-D-erythritol 2,4-cyclodiphosphate + 2 Reduced ferredoxin <=> 1-Hydroxy-2-methyl-2-butenyl 4-diphosphate + H2O + 2 Oxidized ferredoxin (R08689, EC 1.17.7.1). Catalysed by (E)-4-hydroxy-3-methylbut-2-enyl-diphosphate synthase: ispG (V6L78_09160). Alternatively: 1-Hydroxy-2-methyl-2-butenyl 4-diphosphate + H2O + Oxidized flavodoxin <=> 2-C-Methyl-D-erythritol 2,4-cyclodiphosphate + Reduced flavodoxin (R10859, EC 1.17.7.3). Catalysed by (E)-4-hydroxy-3-methylbut-2-enyl-diphosphate synthase: ispG.
7. 1-Hydroxy-2-methyl-2-butenyl 4-diphosphate => Isopentenyl diphosphate. 1-Hydroxy-2-methyl-2-butenyl 4-diphosphate + 2 Reduced ferredoxin + 2 H+ <=> Isopentenyl diphosphate + 2 Oxidized ferredoxin + H2O (R05884, EC 1.17.7.4). Catalysed by 4-hydroxy-3-methylbut-2-en-1-yl diphosphate reductase: ispH (V6L78_30775).
8. Isopentenyl diphosphate <=> Dimethylallyl diphosphate. Reaction R01123. No gene is listed for this step.

C10-C20 isoprenoid biosynthesis, bacteria (module M00364, partly present)
1. Dimethylallyl diphosphate + Isopentenyl diphosphate => Geranyl diphosphate. Dimethylallyl diphosphate + Isopentenyl diphosphate <=> Diphosphate + Geranyl diphosphate (R01658, EC 2.5.1.1). Catalysed by geranylgeranyl diphosphate synthase, type II: V6L78_06885.
2. Geranyl diphosphate + Isopentenyl diphosphate => trans,trans-Farnesyl diphosphate. Geranyl diphosphate + Isopentenyl diphosphate <=> Diphosphate + trans,trans-Farnesyl diphosphate (R02003, EC 2.5.1.10). Catalysed by geranylgeranyl diphosphate synthase, type II: V6L78_06885.
3. trans,trans-Farnesyl diphosphate + Isopentenyl diphosphate => Geranylgeranyl diphosphate. trans,trans-Farnesyl diphosphate + Isopentenyl diphosphate <=> Diphosphate + Geranylgeranyl diphosphate (R02061, EC 2.5.1.29). Catalysed by geranylgeranyl diphosphate synthase, type II: V6L78_06885.

Further reactions
Acetyl-CoA <=> Acetoacetyl-CoA. 2 Acetyl-CoA <=> CoA + Acetoacetyl-CoA (R00238, EC 2.3.1.9). Catalysed by acetyl-CoA C-acetyltransferase: V6L78_00135, V6L78_11185, V6L78_17235, V6L78_18735, V6L78_23250.
(S)-3-Hydroxy-3-methylglutaryl-CoA <=> (R)-Mevalonate. (R)-Mevalonate + CoA + 2 NAD+ <=> (S)-3-Hydroxy-3-methylglutaryl-CoA + 2 NADH + 2 H+ (R02081, EC 1.1.1.88). Catalysed by hydroxymethylglutaryl-CoA reductase: V6L78_22340.
trans-Anhydromevalonate 5-phosphate => Isopentenyl phosphate. trans-Anhydromevalonate 5-phosphate <=> Isopentenyl phosphate + CO2 (R12895, EC 4.1.1.126). Catalysed by flavin prenyltransferase: ubiX (V6L78_07045).
1-Hydroxy-2-methyl-2-butenyl 4-diphosphate => Dimethylallyl diphosphate. Dimethylallyl diphosphate + 2 Oxidized ferredoxin + H2O <=> 1-Hydroxy-2-methyl-2-butenyl 4-diphosphate + 2 Reduced ferredoxin + 2 H+ (R08210, EC 1.17.7.4). Catalysed by 4-hydroxy-3-methylbut-2-en-1-yl diphosphate reductase: ispH.
trans,trans-Farnesyl diphosphate => di-trans,poly-cis-Undecaprenyl diphosphate. trans,trans-Farnesyl diphosphate + 8 Isopentenyl diphosphate <=> di-trans,poly-cis-Undecaprenyl diphosphate + 8 Diphosphate (R06447, EC 2.5.1.31). Catalysed by undecaprenyl diphosphate synthase: uppS (V6L78_28010).
trans,trans-Farnesyl diphosphate => all-trans-Octaprenyl diphosphate. trans,trans-Farnesyl diphosphate + 5 Isopentenyl diphosphate <=> all-trans-Octaprenyl diphosphate + 5 Diphosphate (R09248, EC 2.5.1.90). Catalysed by octaprenyl-diphosphate synthase: V6L78_08660.
